Organism: Rhizobium chutanense. Proteins placed by automatic annotation (unreviewed entries).

Other members. Genes: efp (CO666_01435, A0A2A6JJV1)

Pathway: polypeptide chain elongation (protein biosynthesis) in Rhizobium chutanense.
